Peptidoglycan recycling in Paraburkholderia bannensis

Class: Cell wall biogenesis. Proteins placed by automatic annotation (unreviewed entries).

Member: anhydro-N-acetylmuramic acid kinase (EC 2.7.1.170). Genes: anmK (F4827_002701, A0A7W9TWU5)
  1,6-anhydro-N-acetyl-beta-muramate + ATP + H2O = N-acetyl-D-muramate 6-phosphate + ADP + H(+) [RHEA:24952]
Member: UDP-N-acetylmuramate L-alanyl-gamma-D-glutamyl-meso-2,6-diaminoheptanedioate ligase (EC 6.3.2.45). Genes: mpl (F4827_006229, A0A7W9U5K3)
  UDP-N-acetyl-alpha-D-muramate + L-alanyl-gamma-D-glutamyl-meso-2,6-diaminopimelate + ATP = UDP-N-acetyl-alpha-D-muramoyl-L-alanyl-gamma-D-glutamyl-meso-2,6-diaminopimelate + ADP + phosphate + H(+) [RHEA:29563]
Other members. Genes: nagZ (F4827_000101, A0A7W9TS04)
